Protein translocation > peroxisome > importomer translocation system > cargo-receptor system > component Pex5
Malus domestica, MapMan bin assignment (PLAZA 5.0)

Identifier: 23.4.1.1.1
Parent bin: Protein translocation > peroxisome > importomer translocation system > cargo-receptor system

Genes assigned to this bin (2):
- MD03G1045600
- MD11G1047800
